A KEGG organism pathway
Organism: Lacticaseibacillus paracasei BL23 (Prokaryotes > Bacteria > Bacilli > Lacticaseibacillus)
The steps and any description are KEGG's general ones. This genome's genes are matched to them by orthology.

Reactions:
- Dihydropteroate => Dihydrofolate. ATP + Dihydropteroate + L-Glutamate <=> ADP + Orthophosphate + Dihydrofolate (R02237, EC 6.3.2.12, 6.3.2.17). Catalysed by dihydrofolate synthase / folylpolyglutamate synthase: fgs (LCABL_14820).
- Dihydrofolate <=> Tetrahydrofolate. Tetrahydrofolate + NAD+ <=> Dihydrofolate + NADH + H+ (R00936, EC 1.5.1.3). Catalysed by dihydrofolate reductase: folA (LCABL_16080).
- Dihydrofolate <=> Tetrahydrofolate. Tetrahydrofolate + NADP+ <=> Dihydrofolate + NADPH + H+ (R00939, EC 1.5.1.3). Catalysed by dihydrofolate reductase: folA.
- Dihydrofolate <=> Folate. Dihydrofolate + NAD+ <=> Folate + NADH + H+ (R02235, EC 1.5.1.3). Catalysed by dihydrofolate reductase: folA.
- Folate => Tetrahydrofolate. Tetrahydrofolate + 2 NAD+ <=> Folate + 2 NADH + 2 H+ (R00937, EC 1.5.1.3). Catalysed by dihydrofolate reductase: folA.
- Tetrahydrofolate <=> THF-L-glutamate. ATP + Tetrahydrofolate + L-Glutamate <=> ADP + Orthophosphate + THF-L-glutamate (R00942, EC 6.3.2.17). Catalysed by dihydrofolate synthase / folylpolyglutamate synthase: fgs.
- Folate => Tetrahydrofolate. Tetrahydrofolate + 2 NADP+ <=> Folate + 2 NADPH + 2 H+ (R00940, EC 1.5.1.3). Catalysed by dihydrofolate reductase: folA.
- Dihydrofolate <=> Folate. Dihydrofolate + NADP+ <=> Folate + NADPH + H+ (R02236, EC 1.5.1.3). Catalysed by dihydrofolate reductase: folA.
- 7,8-Dihydrobiopterin => Tetrahydrobiopterin. Tetrahydrobiopterin + NADP+ <=> 7,8-Dihydrobiopterin + NADPH + H+ (R11765, EC 1.5.1.3). Catalysed by dihydrofolate reductase: folA.
- THF-polyglutamate <=> THF-polyglutamate. ATP + THF-polyglutamate(n) + L-Glutamate <=> ADP + Orthophosphate + THF-polyglutamate(n+1) (R04241, EC 6.3.2.17). Catalysed by dihydrofolate synthase / folylpolyglutamate synthase: fgs.

This pathway is Folate biosynthesis - Lacticaseibacillus paracasei BL23.
KEGG pathway lcb00790
Class: Metabolism > Metabolism of cofactors and vitamins
